Degradation of DVL

Organism: Drosophila melanogaster
Source: Reactome R-DME-4641258; GO: negative regulation of canonical Wnt signaling pathway (GO:0090090)

Inferred computationally, by protein orthology, from the curated human pathway; names of forms and residue numbers follow that pathway's proteins.

Part of: TCF dependent signaling in response to WNT

PMID: 11970895, 16547521, 14684739, 22826439, 20006983, 16446366

Steps, following the curated links (steps without a link are placed after those that make their inputs):

(1) DVL1 is bound by the HECT ubiquitin ligase HECW1
Equation: dsh(1-695) + Hecw(1-1606) → DVL1:HECW1
Location: cytosol
Where:
  DVL1:HECW1 = complex of dsh(1-695), Hecw(1-1606)
PMID: 14684739
Next: step 2

(2) DVL1 is ubiquitinated by HECW1
Equation: ubiquitin + DVL1:HECW1 → ub-DVL1:HECW1
Location: cytosol
Catalyst: DVL1:HECW1, ubiquitin protein ligase activity (active unit: Hecw(1-1606)) (EC 2.3.2.-)
Where:
  ubiquitin = any of UBI-P63E 12 (RpL40), Ubi-p5E(1-76), UBI-P63E 1, UBI-P63E 2, UBI-P63E 3, UBI-P63E 11 (RpS27A), RpS27A(77-152)
  ub-DVL1:HECW1 = complex of ub-DVL1 (dsh), Hecw(1-1606)
  ub-DVL1 (dsh): with ubiquitinylated lysine
PMID: 14684739
Next: step 3

(3) Ubiquitinated DVL1 is degraded by the proteasome
Equation: ub-DVL1:HECW1 → Hecw(1-1606) + ubiquitin
Location: cytosol
Catalyst: 26S proteasome, endopeptidase activity
Where:
  26S proteasome = complex of 19S regulatory particle, 20S core particle
  19S regulatory particle = complex of 19S RP base, 19S RP lid
  19S RP base = complex of PSMC3:PSMC6, PSMC4:PSMC5, Rpn2, Rpn13, PSMC2:PSMC1:PSMD2
  PSMC3:PSMC6 = complex of Rpt5, Rpt4
  PSMC4:PSMC5 = complex of Rpt3, PSMC5 (Rpt6)
  PSMC2:PSMC1:PSMD2 = complex of Rpn1, PSMC2:PSMC1
  PSMC2:PSMC1 = complex of PSMC1 (Rpt2), Rpt1
  19S RP lid = complex of Rpn12, 19S RP lid particle 2
  19S RP lid particle 2 = complex of 19S RP Lid Module 1, 19S RP lid particle 3
  19S RP Lid Module 1 = complex of PSMD7:PSMD12:PSMD13:PSMD14, Rpn6
  PSMD7:PSMD12:PSMD13:PSMD14 = complex of Rpn8, Rpn5, PSMD14 (Rpn11), Rpn9
  19S RP lid particle 3 = complex of Rpn3, Rpn7, Ghost homologue of SEM1
  20S core particle = complex of 2 20S CP inner ring, 2 20S CP outer ring
  20S CP inner ring = complex of Prosbeta3, Prosbeta7(46-264), Prosbeta1(35-239), Prosbeta2(44-277), Prosbeta5(60-263), Ghost homologue of PSMB1, Prosbeta4
  20S CP outer ring = complex of Prosalpha7, Prosalpha1, Prosalpha2, Prosalpha6, Prosalpha3, Prosalpha5, Homologues of PSMA7
  Homologues of PSMA7 = any of Prosalpha4, Prosalpha4T1, Prosalpha4T2
PMID: 14684739

(4) DVL is ubiquitinated by CUL3:KLHL12:RBX1
Equation: DVL:CUL3:KLHL12:RBX1 + ubiquitin → ub-DVL:CUL3:KLHL12:RBX1
Location: cytosol
Catalyst: DVL:CUL3:KLHL12:RBX1, ubiquitin protein ligase activity (active unit: RBX1 (Roc1a)) (EC 2.3.2.-)
Where:
  DVL:CUL3:KLHL12:RBX1 = complex of dsh(1-716), CUL3:KLHL12:RBX1
  CUL3:KLHL12:RBX1 = complex of Ghost homologue of KLHL12, CUL3, RBX1 (Roc1a)
  ub-DVL:CUL3:KLHL12:RBX1 = complex of ub-DVL2 (dsh), CUL3:KLHL12:RBX1
  ub-DVL2 (dsh): with ubiquitinylated lysine
PMID: 16547521

Participating genes (40): Cul3, Hecw, Prosalpha1, Prosalpha2, Prosalpha3, Prosalpha4, Prosalpha4T1, Prosalpha4T2, Prosalpha5, Prosalpha6, Prosalpha7, Prosbeta1, Prosbeta2, Prosbeta3, Prosbeta4, Prosbeta5, Prosbeta7, Roc1a, RpL40, RpS27A, Rpn1, Rpn11, Rpn12, Rpn13, Rpn2, Rpn3, Rpn5, Rpn6, Rpn7, Rpn8, Rpn9, Rpt1, Rpt2, Rpt3, Rpt4, Rpt5, Rpt6, Ubi-p5E, Ubi-p63E, dsh